Organism: Davidia involucrata
Source: MapMan bin assignment (PLAZA 5.0)

Genes assigned to this bin (1):
- Dinv01916

MapMan bin: Protein modification > cysteine disulfide formation > mitochondrion > disulfide carrier protein (MIA40)
Identifier: 18.12.3.2
Parent bin: Protein modification > cysteine disulfide formation > mitochondrion
